Polypeptide chain elongation in Tractidigestivibacter scatoligenes

Class: Protein biosynthesis. Proteins placed by automatic annotation (unreviewed entries).

Other members. Genes: efp (AUL39_09730, A0A100YUJ4)
